Linoleate metabolism in Haemonchus contortus
Subsystem of Haecon_GEMv04 (haecon-GEM), a genome-scale metabolic model of Haemonchus contortus. It holds 29 reactions and 14 genes.

1. linoleate:oxygen 9-oxidoreductase (MAR02437)
   linoleate + O2 → 9(S)-HPODE  (cytosol)

2. linoleate:oxygen 11S-oxidoreductase (MAR02439), EC 1.13.11.45
   linoleate + O2 → 11-HpODE  (cytosol)
   Evidence: PMID 11686005

3. MAR02441, EC 1.11.1.9
   13(S)-HPODE + H+ + NADPH → 13(S)-HODE + H2O + NADP+  (cytosol)
   Genes: V3C99_006421 or V3C99_007942

4. MAR02442
   13(S)-HPODE + H2O ⇌ 4-hydroperoxy-2-nonenal + nonanoic acid  (cytosol)
   Evidence: PMID 11408659, 11686005

5. MAR02453
   4-hydroperoxy-2-nonenal ⇌ 4-oxo-2-nonenal + H2O  (cytosol)
   Evidence: PMID 11408659, 11686005

6. MAR02451
   1-hydroperoxy-8-carboxyoctyl-3,4-epoxynon-(2E)-enyl-ether ⇌ 4-oxo-2-nonenal + azelaic acid + 3 H+  (cytosol)
   Evidence: PMID 11686005, 11408659

7. MAR02452
   1-hydroperoxy-8-carboxyoctyl-3,4-epoxynon-(2E)-enyl-ether ⇌ 3,4-epoxynonanal + azelaic acid + H+  (cytosol)
   Evidence: PMID 11686005, 11408659

8. MAR02454
   3,4-epoxynonanal ⇌ 4-hydroxy-2-nonenal  (cytosol)
   Evidence: PMID 11686005, 11408659

9. MAR02443
   13(S)-HPODE + ferricytochrome C + H+ ⇌ 13-oxy-radical-octadecadienoate + ferrocytochrome C + H2O  (cytosol)

10. MAR02444
   13-oxo-(9Z,11E)-tridecadienoate + pentyl radical ⇌ 13-oxy-radical-octadecadienoate  (cytosol)
   Evidence: PMID 11742529

11. MAR02445
   12,13-epoxylinoleic acid-radical ⇌ 13-oxy-radical-octadecadienoate  (cytosol)
   Evidence: PMID 11742529

12. MAR02447
   12,13-epoxy-9-alkoxy-(10E)-octadecenoate + ferricytochrome C + H2O ⇌ 12,13-epoxy-9-hydroperoxy-(10E)-octadecenoate + ferrocytochrome C + H+  (cytosol)

13. MAR02446
   12,13-epoxy-9-hydroperoxy-(10E)-octadecenoate + monodehydroascorbate ⇌ 12,13-epoxylinoleic acid-radical + ascorbate + O2  (cytosol)
   Evidence: PMID 11742529

14. MAR02455, EC 1.14.14.1
   H+ + linoleate + NADPH + O2 → 9(10)-EpOME + H2O + NADP+  (cytosol)
   Genes: V3C99_008127 or V3C99_012815 or V3C99_013232 or V3C99_013894 or V3C99_015041 or V3C99_015153

15. MAR02456, EC 1.14.14.1
   H+ + linoleate + NADPH + O2 → 9(10)-EpOME + H2O + NADP+  (endoplasmic reticulum)
   Genes: V3C99_008127 or V3C99_012815 or V3C99_013232 or V3C99_013894 or V3C99_015041 or V3C99_015153

16. MAR02457, EC 1.14.14.1
   H+ + linoleate + NADPH + O2 → 12(13)-EpOME + H2O + NADP+  (cytosol)
   Genes: V3C99_008127 or V3C99_012815 or V3C99_013232 or V3C99_013894 or V3C99_015041 or V3C99_015153

17. MAR02458, EC 1.14.14.1
   H+ + linoleate + NADPH + O2 → 12(13)-EpOME + H2O + NADP+  (endoplasmic reticulum)
   Genes: V3C99_008127 or V3C99_012815 or V3C99_013232 or V3C99_013894 or V3C99_015041 or V3C99_015153

18. MAR02462, EC 2.4.1.17
   9,10-hydroxyoctadec-12(Z)-enoate + UDP-glucuronate → 9-hydroxy-10-O-D-glucuronoside-(12Z)-octadecenoate + H+ + UDP  (endoplasmic reticulum)
   Genes: V3C99_007068 or V3C99_007069 or V3C99_007540 or V3C99_012650 or V3C99_012940 or V3C99_012941
   Evidence: PMID 10933884

19. MAR02463, EC 2.4.1.17
   10-hydroxy-octadec-(12Z)-enoate-9-beta-D-glucuronide + H+ + UDP ⇌ 9,10-hydroxyoctadec-12(Z)-enoate + UDP-glucuronate  (cytosol)
   Genes: V3C99_007068 or V3C99_007069 or V3C99_007540 or V3C99_012650 or V3C99_012940 or V3C99_012941
   Evidence: PMID 10933884

20. MAR02461, EC 2.4.1.17
   9,10-hydroxyoctadec-12(Z)-enoate + UDP-glucuronate ⇌ 9-hydroxy-10-O-D-glucuronoside-(12Z)-octadecenoate + H+ + UDP  (cytosol)
   Genes: V3C99_007068 or V3C99_007069 or V3C99_007540 or V3C99_012650 or V3C99_012940 or V3C99_012941
   Evidence: PMID 10933884

21. MAR02467, EC 2.4.1.17
   12,13-hydroxyoctadec-9(z)-enoate + UDP-glucuronate ⇌ 12-hydroxy-13-O-D-glucuronoside-octadec-(9Z)-enoate + H+ + UDP  (cytosol)
   Genes: V3C99_007068 or V3C99_007069 or V3C99_007540 or V3C99_012650 or V3C99_012940 or V3C99_012941
   Evidence: PMID 10933884

22. MAR02469, EC 2.4.1.17
   12,13-hydroxyoctadec-9(z)-enoate + UDP-glucuronate ⇌ 12-O-D-glucuronoside-13-hydroxyoctadec-(9Z)-enoate + H+ + UDP  (cytosol)
   Genes: V3C99_007068 or V3C99_007069 or V3C99_007540 or V3C99_012650 or V3C99_012940 or V3C99_012941
   Evidence: PMID 10933884

23. MAR02464, EC 2.4.1.17
   9,10-hydroxyoctadec-12(Z)-enoate + UDP-glucuronate → 10-hydroxy-octadec-(12Z)-enoate-9-beta-D-glucuronide + H+ + UDP  (endoplasmic reticulum)
   Genes: V3C99_007068 or V3C99_007069 or V3C99_007540 or V3C99_012650 or V3C99_012940 or V3C99_012941
   Evidence: PMID 10933884

24. MAR02468, EC 2.4.1.17
   12,13-hydroxyoctadec-9(z)-enoate + UDP-glucuronate → 12-hydroxy-13-O-D-glucuronoside-octadec-(9Z)-enoate + H+ + UDP  (endoplasmic reticulum)
   Genes: V3C99_007068 or V3C99_007069 or V3C99_007540 or V3C99_012650 or V3C99_012940 or V3C99_012941
   Evidence: PMID 10933884

25. MAR02470, EC 2.4.1.17
   12,13-hydroxyoctadec-9(z)-enoate + UDP-glucuronate → 12-O-D-glucuronoside-13-hydroxyoctadec-(9Z)-enoate + H+ + UDP  (endoplasmic reticulum)
   Genes: V3C99_007068 or V3C99_007069 or V3C99_007540 or V3C99_012650 or V3C99_012940 or V3C99_012941
   Evidence: PMID 10933884

26. MAR02448
   12,13-epoxy-9-alkoxy-(10E)-octadecenoate + H+ ⇌ octanoate radical + trans-4,5-epoxy-(2E)-decenal  (cytosol)
   Evidence: PMID 11742529

27. MAR02449
   12,13-epoxy-9-alkoxy-(10E)-octadecenoate + H2O → 9,10-12,13-diepoxy-octadecanoate + hydroxide  (cytosol)
   Evidence: PMID 11686005, 11408659

28. MAR02450
   9,10-12,13-diepoxy-octadecanoate + O2 → 1-hydroperoxy-8-carboxyoctyl-3,4-epoxynon-(2E)-enyl-ether  (cytosol)
   Evidence: PMID 11686005, 11408659

29. MAR03830, EC 4.2.1.17
   9,10-12,13-diepoxy-octadecanoate → 12,13-epoxy-9-alkoxy-(10E)-octadecenoate + H+  (cytosol)
   Evidence: PMID 11408659, 11686005